FAD biosynthesis in Aeromicrobium fastidiosum

Class: Cofactor biosynthesis. Proteins placed by automatic annotation (unreviewed entries).

Sub-pathway: FAD from FMN
Step 1 of 1: FAD synthase (EC 2.7.7.2); riboflavin kinase (EC 2.7.1.26). Genes: ESP62_013815 (A0A641AKZ7)
  FMN + ATP + H(+) = FAD + diphosphate [RHEA:17237]
  riboflavin + ATP = FMN + ADP + H(+) [RHEA:14357]
